Pathway: Purine metabolism - Enterobacter cloacae ECNIH5
KEGG pathway ecli00230
Organism: Enterobacter cloacae ECNIH5 (Prokaryotes > Bacteria > Enterobacteria > Enterobacter)
The steps and any description are KEGG's general ones. This genome's genes are matched to them by orthology.
Class: Metabolism > Nucleotide metabolism

De novo purine biosynthesis, PRPP + glutamine => IMP (module M00048, complete in this genome):
Step 1: 5-Phospho-alpha-D-ribose 1-diphosphate + L-Glutamine => 5-Phosphoribosylamine. 5-Phosphoribosylamine + Diphosphate + L-Glutamate <=> L-Glutamine + 5-Phospho-alpha-D-ribose 1-diphosphate + H2O (R01072, EC 2.4.2.14). Catalysed by amidophosphoribosyltransferase: ECNIH5_15100.
Step 2: 5-Phosphoribosylamine => 5'-Phosphoribosylglycinamide. ATP + 5-Phosphoribosylamine + Glycine <=> ADP + Orthophosphate + 5'-Phosphoribosylglycinamide (R04144, EC 6.3.4.13). Catalysed by phosphoribosylamine---glycine ligase: ECNIH5_01515.
Step 3: 5'-Phosphoribosylglycinamide => 5'-Phosphoribosyl-N-formylglycinamide. 10-Formyltetrahydrofolate + 5'-Phosphoribosylglycinamide <=> Tetrahydrofolate + 5'-Phosphoribosyl-N-formylglycinamide (R04325, EC 2.1.2.2). Catalysed by phosphoribosylglycinamide formyltransferase 1: purN (ECNIH5_15625). Alternatively: Formate + ATP + 5'-Phosphoribosylglycinamide <=> ADP + Orthophosphate + 5'-Phosphoribosyl-N-formylglycinamide (R06974, EC 6.3.1.21). Catalysed by phosphoribosylglycinamide formyltransferase 2: ECNIH5_12880.
Step 4: 5'-Phosphoribosyl-N-formylglycinamide => 2-(Formamido)-N1-(5'-phosphoribosyl)acetamidine. ATP + 5'-Phosphoribosyl-N-formylglycinamide + L-Glutamine + H2O <=> ADP + Orthophosphate + 2-(Formamido)-N1-(5'-phosphoribosyl)acetamidine + L-Glutamate (R04463, EC 6.3.5.3). Catalysed by phosphoribosylformylglycinamidine synthase: ECNIH5_15940.
Step 5: 2-(Formamido)-N1-(5'-phosphoribosyl)acetamidine => Aminoimidazole ribotide. ATP + 2-(Formamido)-N1-(5'-phosphoribosyl)acetamidine <=> ADP + Orthophosphate + Aminoimidazole ribotide (R04208, EC 6.3.3.1). Catalysed by phosphoribosylformylglycinamidine cyclo-ligase: ECNIH5_15620.
Step 6: Aminoimidazole ribotide => 5-Carboxyamino-1-(5-phospho-D-ribosyl)imidazole. ATP + Aminoimidazole ribotide + HCO3- <=> ADP + Orthophosphate + 5-Carboxyamino-1-(5-phospho-D-ribosyl)imidazole (R07404, EC 6.3.4.18). Catalysed by 5-(carboxyamino)imidazole ribonucleotide synthase: ECNIH5_05360.
Step 7: 5-Carboxyamino-1-(5-phospho-D-ribosyl)imidazole <=> 1-(5-Phospho-D-ribosyl)-5-amino-4-imidazolecarboxylate (R07405, EC 5.4.99.18). Catalysed by 5-(carboxyamino)imidazole ribonucleotide mutase: purE (ECNIH5_05365).
Step 8: 1-(5-Phospho-D-ribosyl)-5-amino-4-imidazolecarboxylate <=> 1-(5'-Phosphoribosyl)-5-amino-4-(N-succinocarboxamide)-imidazole. ATP + 1-(5-Phospho-D-ribosyl)-5-amino-4-imidazolecarboxylate + L-Aspartate <=> ADP + Orthophosphate + 1-(5'-Phosphoribosyl)-5-amino-4-(N-succinocarboxamide)-imidazole (R04591, EC 6.3.2.6). Catalysed by phosphoribosylaminoimidazole-succinocarboxamide synthase: ECNIH5_15540.
Step 9: 1-(5'-Phosphoribosyl)-5-amino-4-(N-succinocarboxamide)-imidazole <=> 1-(5'-Phosphoribosyl)-5-amino-4-imidazolecarboxamide. 1-(5'-Phosphoribosyl)-5-amino-4-(N-succinocarboxamide)-imidazole <=> Fumarate + 1-(5'-Phosphoribosyl)-5-amino-4-imidazolecarboxamide (R04559, EC 4.3.2.2). Catalysed by adenylosuccinate lyase: ECNIH5_08435.
Step 10: 1-(5'-Phosphoribosyl)-5-amino-4-imidazolecarboxamide => 1-(5'-Phosphoribosyl)-5-formamido-4-imidazolecarboxamide. 10-Formyltetrahydrofolate + 1-(5'-Phosphoribosyl)-5-amino-4-imidazolecarboxamide <=> Tetrahydrofolate + 1-(5'-Phosphoribosyl)-5-formamido-4-imidazolecarboxamide (R04560, EC 2.1.2.3). Catalysed by phosphoribosylaminoimidazolecarboxamide formyltransferase / IMP cyclohydrolase: purH (ECNIH5_01520).
Step 11: 1-(5'-Phosphoribosyl)-5-formamido-4-imidazolecarboxamide <=> IMP. IMP + H2O <=> 1-(5'-Phosphoribosyl)-5-formamido-4-imidazolecarboxamide (R01127, EC 3.5.4.10). Catalysed by phosphoribosylaminoimidazolecarboxamide formyltransferase / IMP cyclohydrolase: purH.

Guanine ribonucleotide biosynthesis, IMP => GDP,GTP (module M00050, complete in this genome):
Step 1: IMP => Xanthosine 5'-phosphate. IMP + NAD+ + H2O <=> Xanthosine 5'-phosphate + NADH + H+ (R01130, EC 1.1.1.205). Catalysed by IMP dehydrogenase: ECNIH5_15700.
Step 2: Xanthosine 5'-phosphate => GMP. ATP + Xanthosine 5'-phosphate + Ammonia <=> AMP + Diphosphate + GMP (R01230, EC 6.3.5.2). Catalysed by GMP synthase (glutamine-hydrolysing): guaA (ECNIH5_15695). Alternatively: ATP + Xanthosine 5'-phosphate + L-Glutamine + H2O <=> AMP + Diphosphate + GMP + L-Glutamate (R01231, EC 6.3.5.2). Catalysed by GMP synthase (glutamine-hydrolysing): guaA.
Step 3: GMP <=> GDP. ATP + GMP <=> ADP + GDP (R00332, EC 2.7.4.8). Catalysed by guanylate kinase: gmk (ECNIH5_00755).
Step 4: GDP <=> GTP. ATP + GDP <=> ADP + GTP (R00330, EC 2.7.4.6). Catalysed by nucleoside-diphosphate kinase: ECNIH5_15765.

Adenine ribonucleotide biosynthesis, IMP => ADP,ATP (module M00049, complete in this genome):
Step 1: IMP => N6-(1,2-Dicarboxyethyl)-AMP. GTP + IMP + L-Aspartate <=> GDP + Orthophosphate + N6-(1,2-Dicarboxyethyl)-AMP (R01135, EC 6.3.4.4). Catalysed by adenylosuccinate synthase: ECNIH5_02290.
Step 2: N6-(1,2-Dicarboxyethyl)-AMP => AMP. N6-(1,2-Dicarboxyethyl)-AMP <=> Fumarate + AMP (R01083, EC 4.3.2.2). Catalysed by adenylosuccinate lyase: ECNIH5_08435.
Step 3: AMP <=> ADP. ATP + AMP <=> 2 ADP (R00127, EC 2.7.4.3). Catalysed by adenylate kinase: adk (ECNIH5_05250).
Step 4: ADP <=> ATP. ATP + NDP <=> ADP + Nucleoside triphosphate (R00331, EC 2.7.4.6). Catalysed by nucleoside-diphosphate kinase: ECNIH5_15765.

Deoxyribonucleotide biosynthesis, ADP/GDP/CDP/UDP => dATP/dGTP/dCTP/dUTP (module M00053, complete in this genome):
Step 1: ADP => dADP. dADP + Thioredoxin disulfide + H2O <=> Thioredoxin + ADP (R02017, EC 1.17.4.1). Catalysed by ribonucleoside-diphosphate reductase alpha chain: ECNIH5_14770, ECNIH5_16555; ribonucleoside-diphosphate reductase beta chain: ECNIH5_14775, ECNIH5_16560.
Step 2: dADP <=> dATP. ATP + dADP <=> ADP + dATP (R01137, EC 2.7.4.6). Catalysed by nucleoside-diphosphate kinase: ECNIH5_15765.
Step 3: New starting compound: GDP => dGDP. dGDP + Thioredoxin disulfide + H2O <=> GDP + Thioredoxin (R02019, EC 1.17.4.1). Catalysed by ribonucleoside-diphosphate reductase alpha chain: ECNIH5_14770, ECNIH5_16555; ribonucleoside-diphosphate reductase beta chain: ECNIH5_14775, ECNIH5_16560.
Step 4: dGDP <=> dGTP. ATP + dGDP <=> ADP + dGTP (R01857, EC 2.7.4.6). Catalysed by nucleoside-diphosphate kinase: ECNIH5_15765.
Step 5: New starting compound: CDP => dCDP. dCDP + Thioredoxin disulfide + H2O <=> Thioredoxin + CDP (R02024, EC 1.17.4.1). Catalysed by ribonucleoside-diphosphate reductase alpha chain: ECNIH5_14770, ECNIH5_16555; ribonucleoside-diphosphate reductase beta chain: ECNIH5_14775, ECNIH5_16560.
Step 6: dCDP => dCTP. ATP + dCDP <=> ADP + dCTP (R02326, EC 2.7.4.6). Catalysed by nucleoside-diphosphate kinase: ECNIH5_15765.
Step 7: New starting compound: UDP => dUDP. dUDP + Thioredoxin disulfide + H2O <=> Thioredoxin + UDP (R02018, EC 1.17.4.1). Catalysed by ribonucleoside-diphosphate reductase alpha chain: ECNIH5_14770, ECNIH5_16555; ribonucleoside-diphosphate reductase beta chain: ECNIH5_14775, ECNIH5_16560.
Step 8: dUDP => dUTP. ATP + dUDP <=> ADP + dUTP (R02331, EC 2.7.4.6). Catalysed by nucleoside-diphosphate kinase: ECNIH5_15765.

Adenine ribonucleotide degradation, AMP => Urate (module M00958, partly present):
Step 1: AMP => IMP. Reaction R00181. No gene is listed for this step.
Step 2: IMP => Inosine. IMP + H2O <=> Inosine + Orthophosphate (R01126, EC 3.1.3.5, 3.1.3.-). Catalysed by 5'-nucleotidase: ECNIH5_06210; 5'/3'-nucleotidase: surE (ECNIH5_16915); 5'-nucleotidase / UDP-sugar diphosphatase: ushA (ECNIH5_05275); GMP/IMP 5'-nucleotidase: ECNIH5_20325.
Step 3: From the substrate of step 1: AMP => Adenosine. AMP + H2O <=> Adenosine + Orthophosphate (R00183, EC 3.1.3.5). Catalysed by 5'-nucleotidase: ECNIH5_06210; 5'/3'-nucleotidase: surE; 5'-nucleotidase / UDP-sugar diphosphatase: ushA.
Step 4: Adenosine => Inosine. Adenosine + H2O <=> Inosine + Ammonia (R01560, EC 3.5.4.4). Catalysed by adenosine deaminase: ECNIH5_09510; purine-nucleoside/S-methyl-5'-thioadenosine phosphorylase / adenosine deaminase: ECNIH5_16180.
Step 5: Inosine <=> Hypoxanthine. Inosine + Orthophosphate <=> Hypoxanthine + alpha-D-Ribose 1-phosphate (R01863, EC 2.4.2.1). Catalysed by purine-nucleoside phosphorylase: deoD (ECNIH5_03245); purine-nucleoside/S-methyl-5'-thioadenosine phosphorylase / adenosine deaminase: ECNIH5_16180; purine/pyrimidine-nucleoside phosphorylase: ECNIH5_04745.
Step 6: Hypoxanthine => Xanthine. Reaction R01768 or R01769. No gene is listed for this step.
Step 7: Xanthine => Urate. Reaction R02103 or R02107. No gene is listed for this step.

Guanine ribonucleotide degradation, GMP => Urate (module M00959, partly present):
Step 1: GMP => Guanosine. GMP + H2O <=> Guanosine + Orthophosphate (R01227, EC 3.1.3.5, 3.1.3.-). Catalysed by 5'-nucleotidase: ECNIH5_06210; 5'/3'-nucleotidase: surE; 5'-nucleotidase / UDP-sugar diphosphatase: ushA; GMP/IMP 5'-nucleotidase: ECNIH5_20325.
Step 2: Guanosine <=> Guanine. Guanosine + Orthophosphate <=> Guanine + alpha-D-Ribose 1-phosphate (R02147, EC 2.4.2.1). Catalysed by purine-nucleoside phosphorylase: deoD; purine-nucleoside/S-methyl-5'-thioadenosine phosphorylase / adenosine deaminase: ECNIH5_16180; purine/pyrimidine-nucleoside phosphorylase: ECNIH5_04745.
Step 3: Guanine => Xanthine. Reaction R01676. No gene is listed for this step.
Step 4: Xanthine => Urate. Reaction R02103 or R02107. No gene is listed for this step.

Further reactions:
5-Hydroxyisourate => 5-Hydroxy-2-oxo-4-ureido-2,5-dihydro-1H-imidazole-5-carboxylate. 5-Hydroxyisourate + H2O <=> 5-Hydroxy-2-oxo-4-ureido-2,5-dihydro-1H-imidazole-5-carboxylate (R06601, EC 3.5.2.17). Catalysed by 5-hydroxyisourate hydrolase: ECNIH5_00615.
D-Ribose 5-phosphate => 5-Phospho-alpha-D-ribose 1-diphosphate. ATP + D-Ribose 5-phosphate <=> AMP + 5-Phospho-alpha-D-ribose 1-diphosphate (R01049, EC 2.7.6.1). Catalysed by ribose-phosphate pyrophosphokinase: ECNIH5_12120.
1-(5'-Phosphoribosyl)-5-amino-4-imidazolecarboxamide <=> 5-Amino-4-imidazolecarboxyamide. 1-(5'-Phosphoribosyl)-5-amino-4-imidazolecarboxamide + Diphosphate <=> 5-Amino-4-imidazolecarboxyamide + 5-Phospho-alpha-D-ribose 1-diphosphate (R04378, EC 2.4.2.7). Catalysed by adenine phosphoribosyltransferase: ECNIH5_05225.
AMP => Adenine. AMP + H2O <=> Adenine + D-Ribose 5-phosphate (R00182, EC 3.2.2.4). Catalysed by AMP nucleosidase: ECNIH5_13830; pyrimidine/purine-5'-nucleotide nucleosidase: ECNIH5_17110.
Hypoxanthine => IMP. IMP + Diphosphate <=> Hypoxanthine + 5-Phospho-alpha-D-ribose 1-diphosphate (R01132, EC 2.4.2.8). Catalysed by hypoxanthine phosphoribosyltransferase: ECNIH5_03855.
Adenine <=> Deoxyadenosine. Deoxyadenosine + Orthophosphate <=> Adenine + 2-Deoxy-D-ribose 1-phosphate (R02557, EC 2.4.2.1). Catalysed by purine-nucleoside phosphorylase: deoD.
dAMP <=> dADP. ATP + dAMP <=> ADP + dADP (R01547, EC 2.7.4.3). Catalysed by adenylate kinase: adk.
dAMP <=> Deoxyadenosine. dAMP + H2O <=> Deoxyadenosine + Orthophosphate (R02088, EC 3.1.3.5, 3.1.3.89). Catalysed by 5'-nucleotidase: ECNIH5_06210; 5'/3'-nucleotidase: surE; 5'-deoxynucleotidase: ECNIH5_14970; 5'-nucleotidase / UDP-sugar diphosphatase: ushA.
Deoxyadenosine => Deoxyinosine. Deoxyadenosine + H2O <=> Deoxyinosine + Ammonia (R02556, EC 3.5.4.4). Catalysed by adenosine deaminase: ECNIH5_09510.
Deoxyinosine <=> Hypoxanthine. Deoxyinosine + Orthophosphate <=> Hypoxanthine + 2-Deoxy-D-ribose 1-phosphate (R02748, EC 2.4.2.1). Catalysed by purine-nucleoside phosphorylase: deoD.
AMP <=> Adenine. AMP + Diphosphate <=> Adenine + 5-Phospho-alpha-D-ribose 1-diphosphate (R00190, EC 2.4.2.7). Catalysed by adenine phosphoribosyltransferase: ECNIH5_05225.
Inosine <=> IMP. ATP + Inosine <=> ADP + IMP (R01131, EC 2.7.1.73). Catalysed by inosine kinase: ECNIH5_05260.
Adenosine <=> Adenine. Adenosine + Orthophosphate <=> Adenine + alpha-D-Ribose 1-phosphate (R01561, EC 2.4.2.1). Catalysed by purine-nucleoside phosphorylase: deoD; purine-nucleoside/S-methyl-5'-thioadenosine phosphorylase / adenosine deaminase: ECNIH5_16180; purine/pyrimidine-nucleoside phosphorylase: ECNIH5_04745.
Xanthine => Xanthosine 5'-phosphate. Xanthosine 5'-phosphate + Diphosphate <=> Xanthine + 5-Phospho-alpha-D-ribose 1-diphosphate (R02142, EC 2.4.2.22, 2.4.2.8). Catalysed by hypoxanthine phosphoribosyltransferase: ECNIH5_03855; xanthine phosphoribosyltransferase: ECNIH5_04410.
Xanthosine 5'-phosphate => Xanthosine. Xanthosine 5'-phosphate + H2O <=> Xanthosine + Orthophosphate (R02719, EC 3.1.3.5). Catalysed by 5'-nucleotidase: ECNIH5_06210; 5'/3'-nucleotidase: surE; 5'-nucleotidase / UDP-sugar diphosphatase: ushA.
Xanthosine <=> Xanthine. Xanthosine + Orthophosphate <=> Xanthine + alpha-D-Ribose 1-phosphate (R02297, EC 2.4.2.1). Catalysed by purine-nucleoside phosphorylase: deoD; purine/pyrimidine-nucleoside phosphorylase: ECNIH5_04745.
Urea => HCO3- + Ammonia. Urea + 2 H2O <=> HCO3- + 2 Ammonia (R13420, EC 3.5.1.5). Catalysed by urease subunit alpha: ureC (ECNIH5_18690), ureC (ECNIH5_22490); urease subunit beta: ureB (ECNIH5_18685); urease subunit gamma: ureA (ECNIH5_18680); urease subunit gamma/beta: ECNIH5_22815.
Carbamoyl phosphate => HCO3- + Ammonia. ATP + Ammonia + HCO3- <=> ADP + Carbamoyl phosphate + H2O (R00150, EC 2.7.2.2). Catalysed by carbamate kinase: ECNIH5_02685.
P1,P4-Bis(5'-adenosyl)tetraphosphate => ADP. P1,P4-Bis(5'-adenosyl)tetraphosphate + H2O <=> 2 ADP (R00125, EC 3.6.1.41). Catalysed by bis(5'-nucleosyl)-tetraphosphatase (symmetrical): apaH (ECNIH5_03475).
ATP => AMP. ATP + H2O <=> AMP + Diphosphate (R00087, EC 3.6.1.9). Catalysed by nucleoside triphosphate diphosphatase: mazG (ECNIH5_17035).
ATP => 3',5'-Cyclic AMP. ATP <=> 3',5'-Cyclic AMP + Diphosphate (R00089, EC 4.6.1.1). Catalysed by adenylate cyclase, class 1: cyaA (ECNIH5_01080).
3',5'-Cyclic AMP => AMP. 3',5'-Cyclic AMP + H2O <=> AMP (R00191, EC 3.1.4.53). Catalysed by 3',5'-cyclic-AMP phosphodiesterase: ECNIH5_18560.
ATP => dATP. ATP + Formate <=> dATP + CO2 + H2O (R11634, EC 1.1.98.6). Catalysed by ribonucleoside-triphosphate reductase (formate): ECNIH5_02615.
GMP => IMP. IMP + Ammonia + NADP+ <=> GMP + NADPH + H+ (R01134, EC 1.7.1.7). Catalysed by GMP reductase: ECNIH5_03735.
GMP <=> Guanosine. ATP + Guanosine <=> ADP + GMP (R01228, EC 2.7.1.73). Catalysed by inosine kinase: ECNIH5_05260.
Guanine => GMP. GMP + Diphosphate <=> Guanine + 5-Phospho-alpha-D-ribose 1-diphosphate (R01229, EC 2.4.2.22, 2.4.2.8). Catalysed by hypoxanthine phosphoribosyltransferase: ECNIH5_03855; xanthine phosphoribosyltransferase: ECNIH5_04410.
dGTP => dGMP. dGTP + H2O <=> dGMP + Diphosphate (R01855, EC 3.6.1.-). Catalysed by XTP/dITP diphosphohydrolase: ECNIH5_18005.
dGMP <=> Deoxyguanosine. dGMP + H2O <=> Deoxyguanosine + Orthophosphate (R01968, EC 3.1.3.5, 3.1.3.89). Catalysed by 5'-nucleotidase: ECNIH5_06210; 5'/3'-nucleotidase: surE; 5'-deoxynucleotidase: ECNIH5_14970; 5'-nucleotidase / UDP-sugar diphosphatase: ushA.
dGMP <=> dGDP. ATP + dGMP <=> ADP + dGDP (R02090, EC 2.7.4.8). Catalysed by guanylate kinase: gmk.
N6-Succino-2-amino-2'-deoxyadenylate => dZMP. N6-Succino-2-amino-2'-deoxyadenylate <=> dZMP + Fumarate (R12851, EC 4.3.2.2). Catalysed by adenylosuccinate lyase: ECNIH5_08435.
dZMP => dZDP. dZMP + ATP <=> dZDP + ADP (R12852, EC 2.7.4.8). Catalysed by guanylate kinase: gmk.
dZDP => dZTP. dZDP + ATP <=> dZTP + ADP (R12853, EC 2.7.4.6). Catalysed by nucleoside-diphosphate kinase: ECNIH5_15765.
Deoxyguanosine <=> Guanine. Deoxyguanosine + Orthophosphate <=> Guanine + 2-Deoxy-D-ribose 1-phosphate (R01969, EC 2.4.2.1). Catalysed by purine-nucleoside phosphorylase: deoD.
dGTP => Deoxyguanosine. dGTP + H2O <=> Deoxyguanosine + Triphosphate (R01856, EC 3.1.5.1). Catalysed by dGTPase: dgt (ECNIH5_04025).
GTP => GMP. GTP + H2O <=> GMP + Diphosphate (R00426, EC 3.6.1.9). Catalysed by nucleoside triphosphate diphosphatase: mazG.
GTP => Guanosine 3'-diphosphate 5'-triphosphate. ATP + GTP <=> AMP + Guanosine 3'-diphosphate 5'-triphosphate (R00429, EC 2.7.6.5). Catalysed by GTP pyrophosphokinase: relA (ECNIH5_17040); GTP diphosphokinase / guanosine-3',5'-bis(diphosphate) 3'-diphosphatase: ECNIH5_00745.
Guanosine 3'-diphosphate 5'-triphosphate <=> Guanosine 3',5'-bis(diphosphate). Guanosine 3'-diphosphate 5'-triphosphate + H2O <=> Guanosine 3',5'-bis(diphosphate) + Orthophosphate (R03409, EC 3.6.1.11, 3.6.1.40). Catalysed by exopolyphosphatase / guanosine-5'-triphosphate,3'-diphosphate pyrophosphatase: ECNIH5_00965, ECNIH5_15635.
Guanosine 3',5'-bis(diphosphate) <=> GDP. Guanosine 3',5'-bis(diphosphate) + H2O <=> GDP + Diphosphate (R00336, EC 3.1.7.2). Catalysed by GTP diphosphokinase / guanosine-3',5'-bis(diphosphate) 3'-diphosphatase: ECNIH5_00745.
GTP => 3',5'-Cyclic GMP. GTP <=> 3',5'-Cyclic GMP + Diphosphate (R00434, EC 4.6.1.1). Catalysed by adenylate cyclase, class 1: cyaA.
GTP => dGTP. GTP + Formate <=> dGTP + CO2 + H2O (R11633, EC 1.1.98.6). Catalysed by ribonucleoside-triphosphate reductase (formate): ECNIH5_02615.
ITP => IDP. ITP + H2O <=> IDP + Orthophosphate (R00719, EC 3.6.1.73). Catalysed by inosine/xanthosine triphosphatase: yjjX (ECNIH5_03300).
IDP <=> ITP. ATP + IDP <=> ADP + ITP (R00722, EC 2.7.4.6). Catalysed by nucleoside-diphosphate kinase: ECNIH5_15765.
ITP => IMP. ITP + H2O <=> IMP + Diphosphate (R00720, EC 3.6.1.66). Catalysed by XTP/dITP diphosphohydrolase: ECNIH5_18005; nucleoside triphosphate diphosphatase: mazG.
ADP-ribose => D-Ribose 5-phosphate. ADP-ribose + H2O <=> AMP + D-Ribose 5-phosphate (R01054, EC 3.6.1.13, 3.6.1.-). Catalysed by ADP-ribose diphosphatase: nudF (ECNIH5_18570); ADP compounds hydrolase: nudE (ECNIH5_20310).
alpha-D-Ribose 1-phosphate <=> D-Ribose 5-phosphate (R01057, EC 5.4.2.2, 5.4.2.7). Catalysed by phosphoglucomutase: ECNIH5_06275; phosphopentomutase: ECNIH5_03240.
XTP => Xanthosine 5'-phosphate. XTP + H2O <=> Xanthosine 5'-phosphate + Diphosphate (R02720, EC 3.6.1.66). Catalysed by XTP/dITP diphosphohydrolase: ECNIH5_18005.
dIDP <=> dITP. ATP + dIDP <=> ADP + dITP (R03530, EC 2.7.4.6). Catalysed by nucleoside-diphosphate kinase: ECNIH5_15765.
dITP => 2'-Deoxyinosine 5'-phosphate. dITP + H2O <=> 2'-Deoxyinosine 5'-phosphate + Diphosphate (R03531, EC 3.6.1.66). Catalysed by XTP/dITP diphosphohydrolase: ECNIH5_18005.
2',3'-Cyclic AMP => 3'-AMP. 2',3'-Cyclic AMP + H2O <=> 3'-AMP (R03537, EC 3.1.4.16). Catalysed by 2',3'-cyclic-nucleotide 2'-phosphodiesterase / 3'-nucleotidase: cpdB (ECNIH5_02455).
3'-AMP => Adenosine. 3'-AMP + H2O <=> Adenosine + Orthophosphate (R01562, EC 3.1.3.6). Catalysed by 2',3'-cyclic-nucleotide 2'-phosphodiesterase / 3'-nucleotidase: cpdB; 5'/3'-nucleotidase: surE.
2',3'-Cyclic GMP => Guanosine 3'-phosphate. 2',3'-Cyclic GMP + H2O <=> Guanosine 3'-phosphate (R05135, EC 3.1.4.16). Catalysed by 2',3'-cyclic-nucleotide 2'-phosphodiesterase / 3'-nucleotidase: cpdB.
Guanosine 3'-phosphate => Guanosine. Guanosine 3'-phosphate + H2O <=> Guanosine + Orthophosphate (R02148, EC 3.1.3.6). Catalysed by 2',3'-cyclic-nucleotide 2'-phosphodiesterase / 3'-nucleotidase: cpdB; 5'/3'-nucleotidase: surE.
Sulfate => Adenylyl sulfate. ATP + Sulfate <=> Diphosphate + Adenylyl sulfate (R00529, EC 2.7.7.4). Catalysed by sulfate adenylyltransferase subunit 1: cysN (ECNIH5_16950); sulfate adenylyltransferase subunit 2: ECNIH5_16955.
Adenylyl sulfate => 3'-Phosphoadenylyl sulfate. ATP + Adenylyl sulfate <=> ADP + 3'-Phosphoadenylyl sulfate (R00509, EC 2.7.1.25). Catalysed by adenylylsulfate kinase: ECNIH5_16945.

Compounds on the reference map, across all species:
ATP; ADP; CO2; Ammonia; AMP; GDP; Glycine; DNA; GTP; RNA; Glyoxylate; 3'-Phosphoadenylyl sulfate; Adenosine 3',5'-bisphosphate; Sulfate; L-Glutamine; ITP; Urea; IDP; D-Ribose 5-phosphate; 5-Phospho-alpha-D-ribose 1-diphosphate; IMP; dATP; GMP; Adenine; Carbamoyl phosphate; dADP; Oxalate; Adenosine; Adenylyl sulfate; Guanine; Hypoxanthine; dGTP; HCO3-; Inosine; ADP-ribose; Deoxyguanosine; dAMP; dGDP; dGMP; Urate; Xanthine; Guanosine; Allantoate; Deoxyadenosine; 3',5'-Cyclic AMP; (S)-Ureidoglycolate; alpha-D-Ribose 1-phosphate; Xanthosine 5'-phosphate; XTP; Oxalureate; 3',5'-Cyclic GMP; Guanosine 3',5'-bis(diphosphate); P1,P4-Bis(5'-adenosyl)tetraphosphate; P1,P4-Bis(5'-guanosyl) tetraphosphate; dIDP; dITP; 3'-AMP; Oxamate; Xanthosine; (S)-Ureidoglycine; (R)(-)-Allantoin; (S)-Allantoin; 2',3'-Cyclic AMP; N-Formiminoglycine; 5-Phosphoribosylamine; Aminoimidazole ribotide; Adenosine tetraphosphate; Inosine 5'-tetraphosphate; N6-(1,2-Dicarboxyethyl)-AMP; 5'-Phosphoribosylglycinamide; 5-Amino-4-imidazolecarboxyamide; 5'-Phosphoribosyl-N-formylglycinamide; P1,P4-Bis(5'-xanthosyl) tetraphosphate; Guanosine 3'-diphosphate 5'-triphosphate; 2-(Formamido)-N1-(5'-phosphoribosyl)acetamidine; 1-(5'-Phosphoribosyl)-5-amino-4-imidazolecarboxamide; 1-(5'-Phosphoribosyl)-5-formamido-4-imidazolecarboxamide; 1-(5-Phospho-D-ribosyl)-5-amino-4-imidazolecarboxylate; 1-(5'-Phosphoribosyl)-5-amino-4-(N-succinocarboxamide)-imidazole; 5-Aminoimidazole; Deoxyinosine; Urate-3-ribonucleoside; 5-Ureido-4-imidazole carboxylate; 5-Amino-4-imidazole carboxylate; Acetyl adenylate; Guanosine 3'-phosphate; 2',3'-Cyclic GMP; Imidazolone; 2'-Deoxyinosine 5'-phosphate; P1,P3-Bis(5'-adenosyl) triphosphate; 5'-Benzoylphosphoadenosine; 5'-Butyrylphosphoinosine; 5-Hydroxyisourate; 5-Hydroxy-2-oxo-4-ureido-2,5-dihydro-1H-imidazole-5-carboxylate; 5-Carboxyamino-1-(5-phospho-D-ribosyl)imidazole; N6-Succino-2-amino-2'-deoxyadenylate; dZMP; dZDP; dZTP; 8-Hydroxyadenine; 2,8-Dihydroxyadenine

Modules complete in this genome:
De novo purine biosynthesis, PRPP + glutamine => IMP (M00048)
Adenine ribonucleotide biosynthesis, IMP => ADP,ATP (M00049)
Guanine ribonucleotide biosynthesis, IMP => GDP,GTP (M00050)
Deoxyribonucleotide biosynthesis, ADP/GDP/CDP/UDP => dATP/dGTP/dCTP/dUTP (M00053)
PRPP biosynthesis, ribose-5P => PRPP (M00005)

Related pathways:
Pentose phosphate pathway; Arginine biosynthesis; Alanine, aspartate and glutamate metabolism; Glycine, serine and threonine metabolism; Histidine metabolism; Glyoxylate and dicarboxylate metabolism; Thiamine metabolism; Riboflavin metabolism; Folate biosynthesis
